One subsystem of Gut microbiome atlas model msp_2090, a genome-scale metabolic model of unclassified Prevotella (metagenomic species pangenome msp_2090): 3 reactions.
The model file names no subsystems; reactions are grouped by the subsystem or pathway that their identifiers have in BiGG, VMH, KEGG or MetaCyc, so a group may be only a fragment of its pathway.

1. 3'-Phospho-5'-adenylyl sulfate 3'(2')-phosphohydrolase, EC 3.1.3.7
   H2O + 3-phosphoadenylylsulfate => Phosphate + H+ + APS  (cytosol)

2. Sulfur:oxygen oxidoreductase, EC 1.13.11.18
   H2O + O2 + S => H+ + Sulfite  (cytosol)

3. Sulfite:oxygen oxidoreductase, EC 1.8.3.1
   H2O + O2 + Sulfite => H2O2 + Sulfate + H+  (cytosol)

Subsystem: Sulfur metabolism